Organism: Dehalobacter CF, genome GCF_000305815.1 (Clostridia); 9 of 11 orthologous groups of one pathway present.

- IlvB, Acetolactate synthase large subunit (COG0028; EC 2.2.1.6): DCF50_RS04455 (WP_015042915.1, 563 aa), DCF50_RS04735 (WP_015042972.1, 583 aa), DCF50_RS07655 (WP_015043618.1, 579 aa)
  2 pyruvate + H(+) = (2S)-2-acetolactate + CO2
- IlvH, Acetolactate synthase small subunit (COG0440; EC 2.2.1.6): DCF50_RS04450 (WP_015042914.1, 165 aa), DCF50_RS04730 (WP_015042971.1, 159 aa)
  2 pyruvate + H(+) = (2S)-2-acetolactate + CO2
- IlvC, Ketol-acid reductoisomerase (COG0059; EC 1.1.1.86): DCF50_RS04725 (WP_015042970.1, 331 aa)
  (1) (2R)-2,3-dihydroxy-3-methylbutanoate + NADP(+) = (2S)-2-acetolactate + NADPH + H(+). (2) (2R,3R)-2,3-dihydroxy-3-methylpentanoate + NADP(+) = (S)-2-ethyl-2-hydroxy-3-oxobutanoate + NADPH + H(+)
- IlvD, Dihydroxyacid dehydratase (COG0129; EC 4.2.1.9): DCF50_RS04740 (WP_015042973.1, 565 aa)
  (2R)-2,3-dihydroxy-3-methylbutanoate = 3-methyl-2-oxobutanoate + H2O
- LeuA, Isopropylmalate synthase (COG0119; EC 2.3.3.13): DCF50_RS02860 (WP_015042595.1, 310 aa), DCF50_RS04720 (WP_015042969.1, 511 aa), DCF50_RS06920 (WP_015043466.1, 397 aa), DCF50_RS08455 (WP_015043786.1, 497 aa), DCF50_RS09850 (WP_015044046.1, 383 aa), DCF50_RS12920 (WP_015044649.1, 533 aa)
  3-methyl-2-oxobutanoate + acetyl-CoA + H2O = (2S)-2-isopropylmalate + CoA + H(+)
- LeuC, 3-isopropylmalate dehydratase large subunit (COG0065; EC 4.2.1.33): DCF50_RS04715 (WP_015042968.1, 424 aa)
  (2R,3S)-3-isopropylmalate = (2S)-2-isopropylmalate
- LeuD, 3-isopropylmalate dehydratase small subunit (COG0066; EC 4.2.1.33): DCF50_RS04710 (WP_015042967.1, 162 aa)
  (2R,3S)-3-isopropylmalate = (2S)-2-isopropylmalate
- IlvE, Branched-chain amino acid aminotransferase (COG0115; EC 2.6.1.42): DCF50_RS04745 (WP_015042974.1, 288 aa), DCF50_RS11335 (WP_015044327.1, 271 aa)
  L-leucine + 2-oxoglutarate = 4-methyl-2-oxopentanoate + L-glutamate
- AspB, Alanine aminotransferase (COG0436; EC 2.6.1.2): DCF50_RS01940 (WP_015042394.1, 389 aa), DCF50_RS04150 (WP_015042854.1, 389 aa), DCF50_RS04925 (WP_015043010.1, 387 aa), DCF50_RS07100 (WP_015043503.1, 413 aa), DCF50_RS09035 (WP_015043897.1, 396 aa), DCF50_RS13640 (WP_015044795.1, 395 aa)
  L-alanine + 2-oxoglutarate = pyruvate + L-glutamate
Not found in this genome: IlvA (COG1171), TyrB (COG1448)

Pathway or system: Isoleucine, leucine, valine biosynthesis.
